Sphingolipid metabolism in Volvox carteri f. nagariensis

Class: Lipid metabolism. Proteins placed by automatic annotation (unreviewed entries).

Member: serine C-palmitoyltransferase (EC 2.3.1.50). Genes: mot40 (VOLCADRAFT_92508, D8TZU6)
  L-serine + hexadecanoyl-CoA + H(+) = 3-oxosphinganine + CO2 + CoA [RHEA:14761]
Other members. Genes: VOLCADRAFT_119967 (D8UIH0), VOLCADRAFT_78219 (D8UK78)
